EMBL GEMs Halarsenatibacter silvermanii SLAS 1: Vitamins and Cofactor Biosynthesis
Organism: Halarsenatibacter silvermanii SLAS 1
7 reactions and 5 genes.
The model file names no subsystems; reactions are grouped by the subsystem or pathway that their identifiers have in BiGG, VMH, KEGG or MetaCyc, so a group may be only a fragment of its pathway.

1. Acyl Carrier Protein Synthase, EC 3.6.1.-
   CoA + H2O → 2 H+ + Pantetheine 4'-phosphate + Adenosine 3',5'-bisphosphate  (cytosol)
   Genes: WP_089759484.1

2. Hydroxymethylpyrimidine kinase (CTP)
   4-Amino-5-hydroxymethyl-2-methylpyrimidine + CTP → 4-Amino-2-methyl-5-phosphomethylpyrimidine + CDP + H+  (cytosol)
   Genes: WP_089757677.1

3. Hydroxymethylpyrimidine kinase (UTP)
   4-Amino-5-hydroxymethyl-2-methylpyrimidine + UTP → 4-Amino-2-methyl-5-phosphomethylpyrimidine + H+ + UDP  (cytosol)
   Genes: WP_089757677.1

4. Hydroxymethylpyrimidine kinase (GTP)
   4-Amino-5-hydroxymethyl-2-methylpyrimidine + GTP → 4-Amino-2-methyl-5-phosphomethylpyrimidine + GDP + H+  (cytosol)
   Genes: WP_089757677.1

5. 2C-methyl-D-erythritol 2,4 cyclodiphosphate dehydratase
   2-C-methyl-D-erythritol 2,4-cyclodiphosphate + H+ + Ferredoxin (reduced form 4:2) → 1-hydroxy-2-methyl-2-(E)-butenyl 4-diphosphate + H2O + Ferredoxin (oxidized form 4:2)  (cytosol)
   Genes: WP_089759128.1

6. 5,10-methylenetetrahydrofolate reductase (FADH2), EC 1.7.99.5
   FADH2 + H+ + 5,10-Methylenetetrahydrofolate → 5-Methyltetrahydrofolate + FAD  (cytosol)
   Genes: WP_089760580.1

7. Phosphopantothenate-cysteine ligase, EC 6.3.2.5
   D-4'-Phosphopantothenate + CTP + L-Cysteine → N-((R)-4-Phosphopantothenoyl)-L-cysteine + CDP + H+ + Phosphate  (cytosol)
   Genes: WP_089758431.1